OB10G26350 targets
Oryza brachyantha, PlantRegMap

Method: promoter motif matches that lie in conserved elements or pass the FunTFBS conservation filter

Targets with a functional binding site (FunTFBS) (20):
OB01G12990, OB01G28400, OB02G19450, OB02G27950, OB02G41490, OB03G14380, OB03G19830, OB03G22910, OB03G36120, OB04G13910, OB04G28670, OB05G28270, OB05G32600, OB06G29700, OB07G15890, OB08G23960, OB09G12770, OB10G11130, OB12G17240, OB12G19980

Targets with a motif in a conserved element (144):
OB06G18610, OB03G34560, OB09G16810, OB01G23460, OB04G23990, OB12G22710, OB03G21640, OB01G21930, OB08G28510, OB12G25840, EPlOBRG00000001779, OB03G27660, OB04G23160, OB07G12500, OB03G21060, OB12G11240, OB0071G10030, OB01G16410, OB10G11200, EPlOBRG00000001696, OB05G33690, OB08G24090, OB07G17070, OB05G26390, OB12G13300,
OB03G30860, OB10G15460, OB02G27580, OB02G18190, OB01G44840, OB06G22960, OB12G24920, OB01G19430, OB04G35460, EPlOBRG00000001727, OB04G34940, OB06G16860, OB02G36130, OB05G25370, OB06G30140, OB01G15670, OB04G29000, OB06G21390, OB01G53090, OB12G18930, OB09G23970, OB06G18770, OB04G25920, OB04G34770, OB08G16300,
OB01G21230, OB06G26920, OB01G23320, OB04G35910, OB09G21460, OB08G17410, OB01G20050, OB01G34100, OB03G15740, OB01G27020, OB12G12890, OB01G53340, OB02G28490, OB01G40120, OB04G19130, OB0081G10010, OB01G23450, OB01G17040, OB03G38690, OB03G33040, OB04G20520, OB10G22590, OB04G19200, EPlOBRG00000000526, OB01G49580,
OB04G26740, OB06G35310, OB05G13920, OB02G16120, OB05G33390, OB08G29630, OB05G12560, EPlOBRG00000000681, OB08G10710, OB03G21720, OB03G33770, OB05G14460, OB03G24720, OB08G15000, OB01G53080, OB0079G10030, OB12G19760, OB02G18110, OB03G43140, OB05G32950, OB02G44420, OB06G34880, OB03G15750, OB02G37120, OB05G19650,
OB03G43080, OB01G30800, OB06G14180, OB04G24370, OB11G27260, OB01G46570, OB07G17840, OB06G15100, OB03G22300, OB01G49260, OB09G16020, OB09G11760, OB09G17150, OB01G36320, OB06G28040, OB02G38860, OB04G29760, OB03G10690, OB01G13940, EPlOBRG00000001322, OB03G19600, OB04G27160, OB05G24980, EPlOBRG00000000799, OB01G31950,
OB02G32190, OB06G18800, OB03G47420, OB09G10420, OB03G36460, OB06G36100, OB04G36620, OB03G12120, OB11G22600, OB10G12560, OB01G28270, OB01G44250, OB06G22110, OB03G14190, OB01G37360, OB04G19240, OB01G21290, OB02G38900, OB11G11890
